# DNA damage response > DNA damage sensing and signalling > DNA damage checkpoint activation > ATR-ATRIP DNA damage sensor complex > kinase component ATR

Organism: Trifolium pratense
Source: MapMan bin assignment (PLAZA 5.0)

Genes assigned to this bin (2):
- TPR.G2476
- TPR.G2496

Identifier: 14.1.3.1.1
Parent bin: DNA damage response > DNA damage sensing and signalling > DNA damage checkpoint activation > ATR-ATRIP DNA damage sensor complex
